Pantothenate and coenzyme A biosynthesis III

Organism: Galdieria sulphuraria
Source: Plant Reactome R-GSU-1119394

Inferred computationally, by protein orthology, from the curated rice pathway; names of forms and residue numbers follow that pathway's proteins.

Part of: Cofactor biosyntheses

Steps:

Reaction 1: pantoyl lactone+beta-alanine->pantothenate
Inputs: pantoyl lactone + b-Ala
Outputs: PanK
Compartment: cytosol
Enzyme or catalyst: Gasu_09660, pantoate-beta-alanine ligase activity (EC 6.3.2.1)
Where:
  pantoyl lactone = (R)-pantolactone
  b-Ala = beta-alanine zwitterion
  PanK = (R)-pantothenate

Members (1): Gasu_09660